Hexose metabolism in Caligus rogercresseyi

Class: Carbohydrate metabolism. Proteins placed by automatic annotation (unreviewed entries).

Member: aldose 1-epimerase (EC 5.1.3.3). Genes: GALM (C1BQS7)
  alpha-D-glucose = beta-D-glucose [RHEA:10264]
  alpha-D-galactose = beta-D-galactose [RHEA:28675]
Member: hexokinase (EC 2.7.1.1); glucokinase (EC 2.7.1.2). Genes: FKW44_005780 (A0A7T8QSA5)
  D-glucose + ATP = D-glucose 6-phosphate + ADP + H(+) [RHEA:17825]
  a D-hexose + ATP = a D-hexose 6-phosphate + ADP + H(+) [RHEA:22740]
  D-fructose + ATP = D-fructose 6-phosphate + ADP + H(+) [RHEA:16125]
